Organism: Bursaphelenchus okinawaensis. Proteins placed by automatic annotation (unreviewed entries).

Sub-pathway: (S)-3-hydroxy-3-methylglutaryl-CoA from 3-isovaleryl-CoA
Step 1 of 3: isovaleryl-CoA dehydrogenase (EC 1.3.8.4); short-chain acyl-CoA dehydrogenase (EC 1.3.8.1). Genes: BOKJ2_LOCUS8667 (A0A811KWQ8)
  3-methylbutanoyl-CoA + oxidized [electron-transfer flavoprotein] + H(+) = 3-methylbut-2-enoyl-CoA + reduced [electron-transfer flavoprotein] [RHEA:12276]
  butanoyl-CoA + oxidized [electron-transfer flavoprotein] + H(+) = (2E)-butenoyl-CoA + reduced [electron-transfer flavoprotein] [RHEA:24004]
  hexanoyl-CoA + oxidized [electron-transfer flavoprotein] + H(+) = (2E)-hexenoyl-CoA + reduced [electron-transfer flavoprotein] [RHEA:43464]
  pentanoyl-CoA + oxidized [electron-transfer flavoprotein] + H(+) = (2E)-pentenoyl-CoA + reduced [electron-transfer flavoprotein] [RHEA:43456]
Step 2 of 3: methylcrotonoyl-CoA carboxylase (EC 6.4.1.4). Genes: BOKJ2_LOCUS1592 (A0A811JUC2)
  3-methylbut-2-enoyl-CoA + hydrogencarbonate + ATP = 3-methyl-(2E)-glutaconyl-CoA + ADP + phosphate + H(+) [RHEA:13589]

Pathway: L-leucine degradation (amino-acid degradation) in Bursaphelenchus okinawaensis.
